A KEGG organism pathway
Organism: Candidatus Enterovibrio altilux (Prokaryotes > Bacteria > other Gammaproteobacteria > Enterovibrio)
Genes are placed on KEGG's reference pathway by orthology. The organism may not use every step.

Reactions:
  D-Glucose 1-phosphate => UDP-glucose. UTP + D-Glucose 1-phosphate <=> Diphosphate + UDP-glucose (R00289, EC 2.7.7.9). Catalysed by UTP--glucose-1-phosphate uridylyltransferase: BTN50_0536.
  D-Ribulose 5-phosphate <=> D-Xylulose 5-phosphate (R01529, EC 5.1.3.1). Catalysed by ribulose-phosphate 3-epimerase: BTN50_1072.

Name of this pathway: Pentose and glucuronate interconversions - Candidatus Enterovibrio altilux
KEGG pathway elux00040
Class: Metabolism > Carbohydrate metabolism
